One subsystem of Gut microbiome atlas model msp_0523, a genome-scale metabolic model of unclassified Alistipes (metagenomic species pangenome msp_0523): 10 reactions.
The model file names no subsystems; reactions are grouped by the subsystem or pathway that their identifiers have in BiGG, VMH, KEGG or MetaCyc, so a group may be only a fragment of its pathway.

1. GTP 7,8-8,9-dihydrolase (pyrophosphate-forming), EC 3.5.4.25
   3 H2O + GTP -> PPi + Formate + H+ + 2,5-Diamino-6-(5'-phosphoribosylamino)-4-pyrimidineone  (cytosol)

2. 2,5-Diamino-6-hydroxy-4-(5-phosphoribosylamino)-pyrimidine, EC 3.5.4.26
   H2O + H+ + 2,5-Diamino-6-(5'-phosphoribosylamino)-4-pyrimidineone -> NH3 + 5-Amino-6--5-phosphoribosylaminouracil  (cytosol)

3. 5-amino-6-(5-phosphoribitylamino)uracil:NADP+ 1'-oxidoreductase, EC 1.1.1.193
   NADPH + H+ + 5-Amino-6--5-phosphoribosylaminouracil -> NADP + 5-Amino-6--5-phosphoribitylaminouracil  (cytosol)

4. pyrimidine phosphatase, EC 3.1.3.-
   H2O + 5-Amino-6--5-phosphoribitylaminouracil -> Phosphate + H+ + 4--1-D-Ribitylamino-5-aminouracil  (cytosol)

5. 6,7-Dimethyl-8-(1-D-ribityl)lumazine:6,7-dimethyl-8-(1-D-ribityl), EC 2.5.1.9
   4--1-D-Ribitylamino-5-aminouracil + 3-4-dihydroxy-2-butanone4-phosphate <-> 2 H2O + Phosphate + H+ + 6-7-Dimethyl-8--1-D-ribityllumazine  (cytosol)

6. 6,7-Dimethyl-8-(1-D-ribityl)lumazine:6,7-dimethyl-8-(1-D-ribityl), EC 2.5.1.9
   2 6-7-Dimethyl-8--1-D-ribityllumazine -> Riboflavin + 4--1-D-Ribitylamino-5-aminouracil  (cytosol)

7. ATP:riboflavin 5'-phosphotransferase, EC 2.7.1.26
   ATP + Riboflavin -> ADP + FMN  (cytosol)

8. ATP:FMN adenylyltransferase, EC 2.7.7.2
   ATP + FMN -> PPi + FAD  (cytosol)

9. Riboflavin-5-phosphate phosphohydrolase (acid optimum), EC 3.1.3.2
   H2O + FMN -> Phosphate + H+ + Riboflavin  (cytosol)

10. 3,4-Dihydroxy-2-butanone 4-phosphate synthase, EC 4.1.99.12
   D-Ribulose5-phosphate -> Formate + H+ + 3-4-dihydroxy-2-butanone4-phosphate  (cytosol)

Subsystem: Riboflavin metabolism